Oxidative phosphorylation - Kribbella flavida
KEGG pathway kfl00190
Organism: Kribbella flavida (Prokaryotes > Bacteria > Actinomycetota > Kribbella)
The steps and any description are KEGG's general ones. This genome's genes are matched to them by orthology.
Class: Metabolism > Energy metabolism

Reactions
  Succinate + Quinone => Fumarate + Hydroquinone. Quinone + Succinate <=> Hydroquinone + Fumarate (R02164, EC 1.3.5.1). Catalysed by succinate dehydrogenase flavoprotein subunit: Kfla_1338, Kfla_5537; succinate dehydrogenase iron-sulfur subunit: Kfla_1337, Kfla_5538; succinate dehydrogenase cytochrome b subunit: Kfla_1340; succinate dehydrogenase membrane anchor subunit: Kfla_1339.
  Ubiquinone + NADH + H+ => Ubiquinol + NAD+. Ubiquinone + NADH + H+ + 4 H+ <=> Ubiquinol + NAD+ + 4 H+ (R11945, EC 7.1.1.2). Catalysed by NADH-quinone oxidoreductase subunit A: Kfla_6259, Kfla_6298; NADH-quinone oxidoreductase subunit B: Kfla_6247, Kfla_6297; NADH-quinone oxidoreductase subunit C: Kfla_6246, Kfla_6296; NADH-quinone oxidoreductase subunit D: Kfla_6295, Kfla_6453; NADH-quinone oxidoreductase subunit E: Kfla_6294; NADH-quinone oxidoreductase subunit F: Kfla_6293; NADH-quinone oxidoreductase subunit G: Kfla_6292; NADH-quinone oxidoreductase subunit H: Kfla_6242, Kfla_6291; NADH-quinone oxidoreductase subunit I: Kfla_6232, Kfla_6290; NADH-quinone oxidoreductase subunit J: Kfla_6231, Kfla_6289; NADH-quinone oxidoreductase subunit K: Kfla_6230, Kfla_6288; NADH-quinone oxidoreductase subunit L: Kfla_6229, Kfla_6287; NADH-quinone oxidoreductase subunit M: Kfla_6228, Kfla_6286; NADH-quinone oxidoreductase subunit N: Kfla_6227, Kfla_6285.

Other genes on the map
  Kfla_1088: FAD-dependent pyridine nucleotide-disulphide oxidoreductase [K03885; EC 1.6.5.9]
  Kfla_3878: FAD-dependent pyridine nucleotide-disulphide oxidoreductase [K03885; EC 1.6.5.9]
  Kfla_5176: FAD-dependent pyridine nucleotide-disulphide oxidoreductase [K03885; EC 1.6.5.9]
  Kfla_5690: FAD-dependent pyridine nucleotide-disulphide oxidoreductase [K03885; EC 1.6.5.9]
  Kfla_2787: Rieske (2Fe-2S) domain protein [K03890; EC 7.1.1.8]
  Kfla_2786: Cytochrome b/b6 domain protein [K03891; EC 7.1.1.8]
  Kfla_3865: Cytochrome b/b6 domain protein [K03891; EC 7.1.1.8]
  Kfla_5683: Cytochrome b/b6 domain protein [K03891; EC 7.1.1.8]
  Kfla_2788: cytochrome c class I [K03889; EC 7.1.1.8]
  Kfla_3273: protoheme IX farnesyltransferase [K02257; EC 2.5.1.141]
  Kfla_2782: hypothetical protein [K27109; EC 7.1.1.9]
  Kfla_2789: Cytochrome-c oxidase [K02276; EC 7.1.1.9]
  Kfla_2781: cytochrome c oxidase, subunit I [K02274; EC 7.1.1.9]
  Kfla_4220: cytochrome c oxidase, subunit I [K02274; EC 7.1.1.9]
  Kfla_2780: cytochrome c oxidase, subunit II [K02275; EC 7.1.1.9]
  Kfla_3274: cytochrome oxidase assembly [K02259; EC 1.17.99.9]
  Kfla_4796: cytochrome bd ubiquinol oxidase subunit I [K00425; EC 7.1.1.7]
  Kfla_4795: cytochrome d ubiquinol oxidase, subunit II [K00426; EC 7.1.1.7]
  Kfla_4274: PKD domain containing protein [K08738]
  Kfla_5048: ATP synthase F1, alpha subunit [K02111; EC 7.1.2.2, 7.2.2.1]
  Kfla_5046: ATP synthase F1, beta subunit [K02112; EC 7.1.2.2, 7.2.2.1]
  Kfla_5047: ATP synthase F1, gamma subunit [K02115]
  Kfla_5049: ATP synthase F1, delta subunit [K02113]
  Kfla_5045: ATP synthase F1, epsilon subunit [K02114]
  Kfla_5052: ATP synthase F0, A subunit [K02108]
  Kfla_5050: ATP synthase F0, B subunit [K02109]
  Kfla_5051: ATP synthase F0, C subunit [K02110]
  Kfla_6473: Inorganic diphosphatase [K01507; EC 3.6.1.1]
  Kfla_0966: Polyphosphate kinase [K00937; EC 2.7.4.1]

Modules complete in this genome
  NADH:quinone oxidoreductase, prokaryotes (M00144)
  Succinate dehydrogenase, prokaryotes (M00149)
  Cytochrome bc1 complex respiratory unit (M00151)
  Cytochrome c oxidase, prokaryotes (M00155)
  F-type ATPase, prokaryotes and chloroplasts (M00157)
